A KEGG organism pathway
Organism: Beta vulgaris (sugar beet) (Eukaryotes > Plants > Eudicots > Goosefoot family)
Projected from a reference pathway through KEGG orthologs, so not all of it need apply to this organism.
Only part of this genome's gene assignments is listed here.

Interactions and regulation (reference wiring, genes placed by orthology):
* Key: -> activation, -| inhibition, => induced expression, =| repressed expression, --- binding, -+- dissociation, ..> indirect effect, -/- lost interaction, ... state change.
* 4-Aminobutanoate is linked to LOC104887307 group (LOC104887307, LOC104889488, LOC104894696, LOC104898514, LOC104899646, LOC104904175, LOC104904808, 104905062 [SLC32A], LOC104906216, LOC104906217, LOC109133522, LOC109135156) (relation type not given)
* Glycine is linked to LOC104887307 group (relation type not given)

Genes:
* 104904365: guanine nucleotide-binding protein G(I)/G(S)/G(T) subunit beta-1 [K04536]
* LOC104887307 (104887307): solute carrier family 32 (vesicular inhibitory amino acid transporter) [K15015]
* LOC104889488 (104889488): solute carrier family 32 (vesicular inhibitory amino acid transporter) [K15015]
* LOC104894696 (104894696): solute carrier family 32 (vesicular inhibitory amino acid transporter) [K15015]
* LOC104898514 (104898514): solute carrier family 32 (vesicular inhibitory amino acid transporter) [K15015]
* LOC104899646 (104899646): solute carrier family 32 (vesicular inhibitory amino acid transporter) [K15015]
* LOC104904175 (104904175): solute carrier family 32 (vesicular inhibitory amino acid transporter) [K15015]
* LOC104904808 (104904808): solute carrier family 32 (vesicular inhibitory amino acid transporter) [K15015]
* 104905062: vacuolar amino acid transporter 1-like [K15015]
* LOC104906216 (104906216): solute carrier family 32 (vesicular inhibitory amino acid transporter) [K15015]
* LOC104906217 (104906217): solute carrier family 32 (vesicular inhibitory amino acid transporter) [K15015]
* LOC109133522 (109133522): solute carrier family 32 (vesicular inhibitory amino acid transporter) [K15015]
* LOC109135156 (109135156): solute carrier family 32 (vesicular inhibitory amino acid transporter) [K15015]

The pathway described above: Neuroactive ligand signaling - Beta vulgaris (sugar beet)
KEGG pathway bvg04082
Class: Environmental Information Processing > Signaling molecules and interaction
